One subsystem of KBase model GCF_000012345.1, a genome-scale metabolic model of Candidatus Pelagibacter ubique HTCC1062: 5 reactions and 4 genes.
The model file names no subsystems; reactions are grouped by the subsystem or pathway that their identifiers have in BiGG, VMH, KEGG or MetaCyc, so a group may be only a fragment of its pathway.

1. ATP:4-amino-5-hydroxymethyl-2-methylpyrimidine 5-phosphotransferase, EC 2.7.1.49
   ATP + Toxopyrimidine ⇌ ADP + H+ + 4-Amino-5-phosphomethyl-2-methylpyrimidine  (cytosol)
   Genes: thiD
   KEGG R03471

2. ATP:4-amino-2-methyl-5-phosphomethylpyrimidine phosphotransferase, EC 2.7.4.7
   ATP + H+ + 4-Amino-5-phosphomethyl-2-methylpyrimidine ⇌ ADP + 4-Amino-2-methyl-5-diphosphomethylpyrimidine  (cytosol)
   Genes: thiD
   KEGG R04509

3. 2-methyl-4-amino-5-hydroxymethylpyrimidine-diphosphate:4-methyl-5-(2-phosphoethyl)-thiazole 2-methyl-4-aminopyridine-5-methenyltransferase, EC 2.5.1.3
   4-Methyl-5--2-phosphoethyl-thiazole + 4-Amino-2-methyl-5-diphosphomethylpyrimidine ⇌ PPi + Thiamine phosphate  (cytosol)
   Genes: thiE
   KEGG R03223

4. ATP:thiamin-phosphate phosphotransferase, EC 2.7.4.16
   ATP + H+ + Thiamine phosphate ⇌ ADP + TPP  (cytosol)
   Genes: thiL
   KEGG R00617

5. 1-Deoxy-D-xylulose-5-phosphate pyruvate-lyase (carboxylating), EC 2.2.1.7
   Pyruvate + H+ + Glyceraldehyde3-phosphate → CO2 + 1-deoxy-D-xylulose5-phosphate  (cytosol)
   Genes: dxs
   KEGG R05636

Genes: thiE, thiD, dxs, thiL

Subsystem: Thiamine metabolism